# Chromatin organisation > post-translational histone modification > histone deacetylation > HD1 histone deacetylase family > class-I histone deacetylase activities

Organism: Sorghum bicolor
Source: MapMan bin assignment (PLAZA 5.0)

Chromatin organisation > post-translational histone modification > histone deacetylation > HD1 histone deacetylase family > class-I histone deacetylase activities > HDA9-PWR deacetylation complex (2):
LOC8066023, LOC8071259

Chromatin organisation > post-translational histone modification > histone deacetylation > HD1 histone deacetylase family > class-I histone deacetylase activities > SNL-HDA19 histone deacetylase complex (10):
- LOC8073511 (uncharacterized LOC8073511)
- LOC8055038 (histone deacetylase complex subunit SAP18)
- LOC8079088 (paired amphipathic helix protein Sin3-like 3)
- LOC8081559 (uncharacterized LOC8081559)
- LOC8065038 (probable histone deacetylase 19)
- LOC8077149 (uncharacterized LOC8077149)
- LOC8081063 (uncharacterized LOC8081063)
- LOC8065349 (paired amphipathic helix protein Sin3-like 5)
- LOC8082952 (probable histone deacetylase 19)
- LOC8073075 (histone deacetylase 6)

Chromatin organisation > post-translational histone modification > histone deacetylation > HD1 histone deacetylase family > class-I histone deacetylase activities > histone deacetylase (HDA8) (7):
Sobic.005G079400, LOC8078655, LOC8082952, LOC8073075, LOC8058527, LOC8075265, LOC8065038

Identifier: 12.3.2.1.1
Parent bin: Chromatin organisation > post-translational histone modification > histone deacetylation > HD1 histone deacetylase family
Child terms with annotated genes: Chromatin organisation > post-translational histone modification > histone deacetylation > HD1 histone deacetylase family > class-I histone deacetylase activities > HDA9-PWR deacetylation complex (2); Chromatin organisation > post-translational histone modification > histone deacetylation > HD1 histone deacetylase family > class-I histone deacetylase activities > SNL-HDA19 histone deacetylase complex (10); Chromatin organisation > post-translational histone modification > histone deacetylation > HD1 histone deacetylase family > class-I histone deacetylase activities > histone deacetylase (HDA8) (7)
